External stimuli response > temperature > sensing and signalling > transcriptional coactivator (HEMERA)
Arabidopsis thaliana, MapMan bin assignment (PLAZA 5.0)

Identifier: 26.4.1.3
Parent bin: External stimuli response > temperature > sensing and signalling

Genes assigned to this bin (1):
- PTAC12 (plastid transcriptionally active 12)
